EMBL GEMs Mycobacterium triviale DSM 44153: Nucleotide Metabolism
Organism: Mycobacterium triviale DSM 44153
3 reactions and 3 genes.
The model file names no subsystems; reactions are grouped by the subsystem or pathway that their identifiers have in BiGG, VMH, KEGG or MetaCyc, so a group may be only a fragment of its pathway.

reaction | equation | compartment | EC | gene rule | PMID
Adenylate kinase (Inorganic triphosphate) | AMP + Inorganic triphosphate ⇌ ADP + Diphosphate | cytosol | 2.7.4.3 | WP_085110640.1 | -
CTP synthase  NH3 | ATP + Ammonium + UTP → ADP + CTP + 2 H+ + Phosphate | cytosol | 6.3.4.2 | WP_085110092.1 | -
5-Methylcytosine aminohydrolase | H+ + H2O + 5-Methylcytosine ⇌ Ammonium + Thymine | cytosol | 3.5.4.1 | WP_085109197.1 | -